MapMan bin: Multi-process regulation > Rop-GTPase regulatory system > RopGEF guanine nucleotide exchange factor activities > exchange factor (PRONE)
Species: Zea mays
Database: MapMan bin assignment (PLAZA 5.0)
Identifier: 27.4.3.1
Parent bin: Multi-process regulation > Rop-GTPase regulatory system > RopGEF guanine nucleotide exchange factor activities

Genes assigned to this bin (20):
- LOC100191669 (pollen-specific kinase partner protein)
- LOC103633172 (rop guanine nucleotide exchange factor 3)
- LOC100193109 (uncharacterized LOC100193109)
- Zm00001eb370500
- LOC100285947 (pollen-specific kinase partner protein)
- LOC100279236 (uncharacterized LOC100279236)
- LOC103651184 (rop guanine nucleotide exchange factor 9)
- LOC100216854 (uncharacterized LOC100216854)
- LOC103626931 (rop guanine nucleotide exchange factor 10)
- LOC100191433 (uncharacterized LOC100191433)
- LOC100191505 (uncharacterized LOC100191505)
- Zm00001eb398440
- LOC100194277 (uncharacterized LOC100194277)
- LOC100274290 (uncharacterized LOC100274290)
- Zm00001eb300830
- LOC100382507 (Rop guanine nucleotide exchange factor 2)
- LOC100280417 (Rop guanine nucleotide exchange factor 14)
- Zm00001eb173870
- LOC100281770 (pollen-specific kinase partner protein)
- LOC103625690 (uncharacterized LOC103625690)
